EMBL GEMs Amycolatopsis nigrescens CSC17Ta 90: Purine and Pyrimidine Biosynthesis
Organism: Amycolatopsis nigrescens CSC17Ta 90
22 reactions and 24 genes.
The model file names no subsystems; reactions are grouped by the subsystem or pathway that their identifiers have in BiGG, VMH, KEGG or MetaCyc, so a group may be only a fragment of its pathway.

- L-Aspartate + GTP + IMP -> N6-(1,2-Dicarboxyethyl)-AMP + GDP + 2 H+ + Phosphate in the cytosol. Adenylosuccinate synthase (EC 6.3.4.4), encoded by WP_020669351.1.
- N6-(1,2-Dicarboxyethyl)-AMP <-> AMP + Fumarate in the cytosol. Adenylsuccinate lyase (EC 4.3.2.2), encoded by WP_026360591.1.
- (S)-2-[5-Amino-1-(5-phospho-D-ribosyl)imidazole-4-carboxamido]succinate <-> 5-Amino-1-(5-Phospho-D-ribosyl)imidazole-4-carboxamide + Fumarate in the cytosol. Adenylosuccinate lyase (EC 4.3.2.2), encoded by WP_026360591.1.
- 10-Formyltetrahydrofolate + 5-Amino-1-(5-Phospho-D-ribosyl)imidazole-4-carboxamide <-> 5-Formamido-1-(5-phospho-D-ribosyl)imidazole-4-carboxamide + 5,6,7,8-Tetrahydrofolate in the cytosol. Phosphoribosylaminoimidazolecarboxamide formyltransferase (EC 2.1.2.3), encoded by WP_026360362.1.
- H2O + IMP <-> 5-Formamido-1-(5-phospho-D-ribosyl)imidazole-4-carboxamide in the cytosol. IMP cyclohydrolase (EC 3.5.4.10), encoded by WP_026360362.1.
- 10-Formyltetrahydrofolate + N1-(5-Phospho-D-ribosyl)glycinamide <-> N2-Formyl-N1-(5-phospho-D-ribosyl)glycinamide + H+ + 5,6,7,8-Tetrahydrofolate in the cytosol. Phosphoribosylglycinamide formyltransferase (EC 2.1.2.2), encoded by WP_026360363.1.
- ATP + N2-Formyl-N1-(5-phospho-D-ribosyl)glycinamide + L-Glutamine + H2O -> ADP + 2-(Formamido)-N1-(5-phospho-D-ribosyl)acetamidine + L-Glutamate + H+ + Phosphate in the cytosol. Phosphoribosylformylglycinamidine synthase (EC 6.3.5.3), encoded by WP_020669408.1 and WP_051116339.1.
- ATP + 2-(Formamido)-N1-(5-phospho-D-ribosyl)acetamidine -> ADP + 5-amino-1-(5-phospho-D-ribosyl)imidazole + 2 H+ + Phosphate in the cytosol. Phosphoribosylaminoimidazole synthase (EC 6.3.3.1), encoded by WP_020669426.1.
- L-Aspartate + Carbamoyl phosphate -> N-Carbamoyl-L-aspartate + H+ + Phosphate in the cytosol. Aspartate carbamoyltransferase (EC 2.1.3.2), encoded by WP_020672673.1.
- (S)-Dihydroorotate + H2O <-> N-Carbamoyl-L-aspartate + H+ in the cytosol. Dihydroorotase (EC 3.5.2.3), encoded by WP_020672674.1 or WP_026361265.1.
- ATP + L-Glutamine + H2O + UTP -> ADP + CTP + L-Glutamate + 2 H+ + Phosphate in the cytosol. CTP synthase (glutamine) (EC 6.3.4.2), encoded by WP_040406106.1.
- (S)-Dihydroorotate + Ubiquinone-8 -> Orotate + Ubiquinol-8 in the cytosol. Dihydoorotic acid dehydrogenase (quinone8), encoded by WP_020674361.1.
- Orotidine 5'-phosphate + Diphosphate <-> Orotate + 5-Phospho-alpha-D-ribose 1-diphosphate in the cytosol. Orotate phosphoribosyltransferase (EC 2.4.2.10), encoded by WP_020669290.1.
- L-Glutamine + H2O + 5-Phospho-alpha-D-ribose 1-diphosphate -> L-Glutamate + Diphosphate + 5-Phospho-beta-D-ribosylamine in the cytosol. Glutamine phosphoribosyldiphosphate amidotransferase (EC 2.4.2.14), encoded by WP_020669425.1 or WP_020671537.1.
- ATP + Glycine + 5-Phospho-beta-D-ribosylamine <-> ADP + N1-(5-Phospho-D-ribosyl)glycinamide + H+ + Phosphate in the cytosol. Phosphoribosylglycinamide synthase (EC 6.3.4.13), encoded by WP_026360586.1.
- (S)-Dihydroorotate + Menaquinone 8 -> Menaquinol 8 + Orotate in the cytosol. Dihydroorotic acid (menaquinone-8), encoded by WP_020674361.1.
- (S)-Dihydroorotate + O2 -> Hydrogen peroxide + Orotate in the cytosol. Dihydoorotic acid dehydrogenase  irreversible (EC 1.3.99.11), encoded by WP_020674361.1.
- H2O + IMP + NAD+ -> H+ + NADH + Xanthosine 5'-phosphate in the cytosol. IMP dehydrogenase (EC 1.1.1.205), encoded by WP_026361100.1 or (WP_020668351.1 and WP_020668352.1 and WP_020670432.1).
- ATP + Ammonium + Xanthosine 5'-phosphate -> AMP + GMP + 2 H+ + Diphosphate in the cytosol. GMP synthase (EC 6.3.5.2), encoded by WP_020667922.1.
- ATP + L-Glutamine + H2O + Xanthosine 5'-phosphate -> AMP + L-Glutamate + GMP + 2 H+ + Diphosphate in the cytosol. GMP synthase (EC 6.3.5.2), encoded by WP_020667922.1 or WP_051116311.1.
- H+ + Orotidine 5'-phosphate -> CO2 + UMP in the cytosol. Orotidine-5'-phosphate decarboxylase (EC 4.1.1.23), encoded by WP_026361295.1.
- 5-amino-1-(5-phospho-D-ribosyl)imidazole-4-carboxylate + L-Aspartate + ATP -> (S)-2-[5-Amino-1-(5-phospho-D-ribosyl)imidazole-4-carboxamido]succinate + ADP + H+ + Phosphate in the cytosol. Phosphoribosylaminoimidazolesuccinocarboxamide synthase (EC 6.3.2.6), encoded by WP_020669396.1.